# Mesorhizobium ciceri biovar biserrulae WSM1284

Carbohydrate-active enzymes of this genome, by CAZy family (locus or protein name [GenBank protein]).
Taxonomy ID: 278148
Lineage: cellular organisms; Bacteria; Pseudomonadati; Pseudomonadota; Alphaproteobacteria; Hyphomicrobiales; Phyllobacteriaceae; Mesorhizobium; Mesorhizobium ciceri
Glycoside Hydrolases (GH) in 37 proteins; GlycosylTransferases (GT) in 75 proteins; Polysaccharide Lyases (PL) in 1 proteins; Carbohydrate Esterases (CE) in 5 proteins; Carbohydrate-Binding Modules (CBM) in 6 proteins

GH1 (1): A4R29_31690 [AMY04231.1]
GH3 (1): A4R29_16000 [AMY00824.1]
GH4 (2): A4R29_21625 [AMY01803.1]; A4R29_21600 [AMY01799.1]
GH5 (2): A4R29_27035 [AMY02745.1]; A4R29_19525 [AMY01437.1]
GH13 (2): A4R29_08605 [AMX99547.1]; A4R29_01525 [AMX98350.1]
GH15 (1): A4R29_28125 [AMY02934.1]
GH16 (2): A4R29_02305 [AMX98482.1]; A4R29_31920 [AMY04268.1]
GH23 (6): A4R29_22135 [AMY01894.1]; A4R29_05735 [AMX99039.1]; A4R29_17810 [AMY01144.1]; A4R29_23390 [AMY02112.1]; A4R29_09160 [AMX99647.1]; A4R29_26650 [AMY02674.1]
GH25 (4): A4R29_09175 [AMX99650.1]; A4R29_17850 [AMY01151.1]; A4R29_11915 [AMY00128.1]; A4R29_07975 [AMY03462.1]
GH26 (1): A4R29_09655 [AMX99737.1]
GH102 (1): A4R29_29150 [AMY03119.1]
GH103 (4): A4R29_17855 [AMY01152.1]; A4R29_03185 [AMY03342.1]; A4R29_28705 [AMY03902.1]; A4R29_24050 [AMY03811.1]
GH127 (1): A4R29_19925 [AMY01502.1]
GH144 (1): A4R29_02140 [AMX98458.1]
GH176 (1): A4R29_18050 [AMY01187.1]
GHnc (3): A4R29_23740 [AMY02176.1]; A4R29_18115 [AMY01199.1]; A4R29_05410 [AMX98980.1]
GT1 (2): A4R29_27990 [AMY02911.1]; A4R29_28020 [AMY02917.1]
GT2 (24): A4R29_19195 [AMY01382.1]; A4R29_08885 (fragment) [AMX99597.1]; A4R29_01475 [AMX98341.1]; A4R29_24300 [AMY02273.1]; A4R29_08500 [AMX99528.1]; A4R29_02295 [AMX98480.1]; A4R29_04415 [AMX98838.1]; A4R29_25850 [AMY02533.1]; A4R29_02355 [AMY03323.1]; A4R29_21435 [AMY01769.1]; A4R29_01485 [AMX98343.1]; A4R29_03805 [AMX98741.1]; A4R29_09660 [AMX99738.1]; A4R29_01480 [AMX98342.1]; A4R29_06480 [AMX99169.1]; A4R29_02345 [AMY03324.1]; A4R29_09670 [AMX99740.1]; A4R29_22235 [AMY01913.1]; A4R29_02350 [AMX98490.1]; A4R29_19200 [AMY01383.1]; A4R29_32395 [AMY04342.1]; A4R29_31880 [AMY04398.1]; A4R29_30100 [AMY04363.1]; A4R29_32405 [AMY04344.1]
GT4 (16): A4R29_02325 [AMX98486.1]; A4R29_19520 [AMY01436.1]; A4R29_09985 [AMX99790.1]; A4R29_06070 [AMX99095.1]; A4R29_15165 [AMY00689.1]; A4R29_15185 (fragment) [AMY00692.1]; A4R29_06005 [AMY03420.1]; A4R29_18055 [AMY01188.1]; A4R29_11220 [AMY00002.1]; A4R29_22570 [AMY01970.1]; A4R29_32390 [AMY04341.1]; A4R29_31680 [AMY04229.1]; A4R29_32415 [AMY04412.1]; A4R29_32420 [AMY04345.1]; A4R29_06505 [AMY03431.1]; A4R29_19515 [AMY03717.1]
GT5 (1): A4R29_08590 [AMX99544.1]
GT9 (5): A4R29_19495 [AMY01433.1]; A4R29_22280 [AMY01921.1]; A4R29_08340 [AMX99499.1]; A4R29_22275 [AMY01920.1]; A4R29_31530 [AMY04202.1]
GT19 (1): A4R29_13585 [AMY00411.1]
GT20 (1): A4R29_18045 [AMY01186.1]
GT21 (1): A4R29_03730 [AMX98729.1]
GT23 (1): A4R29_04395 [AMX98834.1]
GT25 (1): A4R29_02565 [AMX98526.1]
GT25+GT121 (1): A4R29_08290 [AMX99491.1]
GT26 (1): A4R29_21425 [AMY01767.1]
GT28 (1): A4R29_17750 [AMY01133.1]
GT30 (1): A4R29_10455 [AMX99867.1]
GT35 (1): A4R29_08575 [AMX99541.1]
GT51 (5): A4R29_08845 [AMX99589.1]; A4R29_15640 [AMY00763.1]; A4R29_26620 [AMY02669.1]; A4R29_24910 [AMY02388.1]; A4R29_18155 [AMY01206.1]
GT84+GH189+GH94 (1): A4R29_10685 [AMX99908.1]
GT114 (1): A4R29_02130 [AMX98456.1]
GT118 (1): A4R29_15190 [AMY00693.1]
GT119 (1): A4R29_17755 [AMY01134.1]
GT121 (1): A4R29_08515 [AMX99531.1]
GTnc (4): A4R29_28260 [AMY02960.1]; A4R29_07845 [AMX99410.1]; A4R29_15205 [AMY03617.1]; A4R29_32425 [AMY04346.1]
GTnc+GT25 (1): A4R29_29950 [AMY03929.1]
PL38 (1): A4R29_24135 [AMY02244.1]
CE2 (1): A4R29_02235 [AMX98468.1]
CE4 (2): A4R29_04435 [AMX98840.1]; A4R29_01625 [AMX98368.1]
CE9 (1): A4R29_29890 [AMY03249.1]
CE11 (1): A4R29_17715 [AMY01126.1]
CBM48+GH13 (2): A4R29_08580 [AMX99542.1]; A4R29_08600 [AMX99546.1]
CBM50 (3): A4R29_01150 [AMX98281.1]; A4R29_24010 [AMY02224.1]; A4R29_09410 [AMX99690.1]
CBM50+CBM50 (1): A4R29_15955 [AMY00816.1]